# Nucleotide metabolism > purines > salvage pathway

Organism: Aquilegia oxysepala
Source: MapMan bin assignment (PLAZA 5.0)

Nucleotide metabolism > purines > salvage pathway > adenine phosphoribosyltransferase (3):
Aqoxy6G02692, Aqoxy7G00732, Aqoxy7G03642

Nucleotide metabolism > purines > salvage pathway > hypoxanthine/guanine phosphoribosyltransferase (1):
Aqoxy5G02008

Nucleotide metabolism > purines > salvage pathway > adenosine kinase (2):
Aqoxy1G01203, Aqoxy6G02708

Identifier: 6.1.3
Parent bin: Nucleotide metabolism > purines
Child terms with annotated genes: Nucleotide metabolism > purines > salvage pathway > adenine phosphoribosyltransferase (3); Nucleotide metabolism > purines > salvage pathway > hypoxanthine/guanine phosphoribosyltransferase (1); Nucleotide metabolism > purines > salvage pathway > adenosine kinase (2)
